GMP biosynthesis in Denitrobacterium detoxificans

Class: Purine metabolism. Proteins placed by automatic annotation (unreviewed entries).

Sub-pathway: GMP from XMP (L-Gln route)
Step 1 of 1: GMP synthase (glutamine-hydrolyzing) (EC 6.3.5.2). Genes: guaA (SAMN02910314_01943, A0A172RXH2)
  XMP + L-glutamine + ATP + H2O = GMP + L-glutamate + AMP + diphosphate + 2 H(+) [RHEA:11680]
